Xylose degradation

Organism: Chara braunii
Source: Plant Reactome R-CBA-1119451

Inferred computationally, by protein orthology, from the curated rice pathway; names of forms and residue numbers follow that pathway's proteins.

Parent pathway: Carbohydrate metabolism

Steps:

Step 1: Xylulokinase
Inputs: ATP + D-xylulose
Outputs: ADP + D-xylulose 5-phosphate + H+
Compartment: cytosol
Catalyst: CBR_g40751, D-xylulokinase activity (EC 2.7.1.17)

Members (1): CBR_g40751